UMP biosynthesis via salvage pathway in Hyphomonas neptunium ATCC 15444

Class: Pyrimidine metabolism. Proteins placed by automatic annotation (unreviewed entries).

Other members. Genes: HNE_3440 (Q0BWN0)
